AGORA2 Lachnospiraceae nov ERR2221187: Reactions with no subsystem
Organism: Lachnospiraceae nov ERR2221187
1 reaction.

1. bio1
   0.0030965 10-Formyltetrahydrofolate + 0.0030965 2-Demethylmenaquinone 8 + 0.0030965 5-Methyltetrahydrofolate + 0.0030965 acyl carrier protein + 0.025011 Peptidoglycan polymer (n subunits) + 0.0030965 Adenosylcobalamin + 0.42793 L-alanine + 0.0030965 S-Adenosyl-L-methionine + 0.2467 L-arginine + 0.20083 L-asparagine + 0.20083 L-aspartate + 40.1102 ATP + 0.0030965 calcium(2+) + 0.0030965 Chloride + 0.010648 cardiolipin (tetraoctadecanoyl, n-C18:0) + 0.010648 cardiolipin (14-methyl-hexadecanoyl, anteiso-C17) + 0.010648 cardiolipin (15-methyl-hexadecanoyl, iso-C17) + 0.0030965 CoA + 0.0030965 Co2+ + 0.084104 CTP + 0.0030965 Cu2+ + 0.076147 L-cysteine + 0.019808 dATP + 0.012237 dCTP + 0.012237 dGTP + DNA replication + 0.019808 dTTP + 0.0030965 FAD + 0.0030965 Fe2+ + 0.0030965 Fe3+ + 0.21909 L-glutamine + 0.21909 L-glutamate + 0.50987 Glycine + 0.001806 glycerol teichoic acid (n=45), linked, unsubstituted + 0.001806 glycerol teichoic acid (n=45), linked, D-ala substituted + 0.001806 glycerol teichoic acid (n=45), linked, glucose substituted + 0.0030965 Reduced glutathione + 0.13541 GTP + 35.5403 H2O + 0.079264 L-histidine + 0.2418 L-isoleucine + 0.0030965 potassium + 0.37539 L-leucine + 0.28544 L-lysine + 0.1278 L-methionine + 0.0030965 magnesium + 0.0030965 Mn2+ + 0.0030965 Menaquinone 8 + 0.0030965 NAD+ + 0.0030965 NADP+ + 0.010648 phosphatidylethanolamine (dioctadecanoyl, n-C18:0) + 0.010648 Phosphatidylethanolamine (14-methyl-hexadecanoyl, anteiso-C17) + 0.010648 Phosphatidylethanolamine (15-methyl-hexadecanoyl, iso-C17) + 0.010648 Phosphatidylglycerol (dioctadecanoyl, n-C18:0) + 0.010648 Phosphatidylglycerol (14-methyl-hexadecanoyl, anteiso-C17) + 0.010648 Phosphatidylglycerol (15-methyl-hexadecanoyl, iso-C17) + 0.15452 L-phenylalanine + 0.0030965 Protoheme + 0.18435 L-proline + Protein biosynthesis + 0.0030965 Putrescine + 0.0030965 Pyridoxal 5-phosphate + 0.0030965 Ubiquinone-8 + 0.0030965 Riboflavin + RNA transcription + 0.17946 L-serine + 0.0030965 Siroheme + 0.0030965 sulfate + 0.0030965 Spermidine + 0.001885 minor teichoic acid (acetylgalactosamine glucose phosphate, n=30) + 0.001806 teichuronic acid (GlcA + GalNac, 45 repeating unit) + 0.0030965 5,6,7,8-Tetrahydrofolate + 0.0030965 Thiamine diphosphate + 0.21107 L-threonine + 0.047202 L-tryptophan + 0.12068 L-tyrosine + 0.025011 Undecaprenyl diphosphate + 0.001806 UDP-D-glucuronate + 0.090832 UTP + 0.35223 L-valine + 0.0030965 Zinc -> 0.025011 Peptidoglycan polymer (n-1 subunits) + 40 ADP + 0.0030965 apoprotein + Produced biomass + 0.0030965 Cobinamide + 0.0030965 5,6-Dimethylbenzimidazole + 40 H+ + 39.9969 phosphate + 0.48461 Diphosphate  (cytoplasm)